2-methyl-branched fatty acid beta-oxidation in Minicystis rosea
Subsystem of Minicystis-rosea (paromita98/RECONSTRUCTION-OF-GENOME-SCALE-METABOLIC-MODEL), a genome-scale metabolic model of Minicystis rosea. It holds 70 reactions and 11 genes.

1. Succinyl-CoA:acetyl-CoA C-acyltransferase (rxn00598_c0), EC 2.3.1.16
   CoA + 3-Oxoadipyl-CoA → Acetyl-CoA + Succinyl-CoA  (cytosol)
   Genes: NZ_CP016211_1_11582027_11580759 or NZ_CP016211_1_11746263_11747450

2. acetyl-CoA:propanoyl-CoA 2-C-acetyltransferase (rxn00676_c0), EC 2.3.1.16
   Acetyl-CoA + Propionyl-CoA ⇌ CoA + 2-Methylacetoacetyl-CoA  (cytosol)
   Genes: NZ_CP016211_1_11582027_11580759 or NZ_CP016211_1_11746263_11747450

3. (2S,3S)-3-hydroxy-2-methylbutanoyl-CoA:NAD+ oxidoreductase (rxn02933_c0), EC 1.1.1.178
   NAD + 2-methyl-3-hydroxy-butyryl-CoA ⇌ H+ + NADH + 2-Methylacetoacetyl-CoA  (cytosol)

4. 3-hydroxy-2-methylbutyryl-CoA-dehydrogenase (rxn13419_c0), EC 1.1.1.178
   NAD + 3-Hydroxy-2-methyl-butyryl-CoA ⇌ 2 H+ + NADH + 2-Methylacetoacetyl-CoA  (cytosol)

5. butanoyl-CoA:acetyl-CoA C-butanoyltransferase (rxn00874_c0), EC 2.3.1.16, 2.3.1.9
   Acetyl-CoA + Butyryl-CoA ⇌ CoA + 3-Oxohexanoyl-CoA  (cytosol)
   Genes: NZ_CP016211_1_11582027_11580759 or NZ_CP016211_1_11746263_11747450

6. (S)-Hydroxyhexanoyl-CoA:NAD+ oxidoreductase (rxn03249_c0), EC 1.1.1.35
   NAD + (S)-Hydroxyhexanoyl-CoA ⇌ H+ + NADH + 3-Oxohexanoyl-CoA  (cytosol)
   Genes: NZ_CP016211_1_11580693_11578555 or NZ_CP016211_1_3588381_3586222

7. Octanoyl-CoA:acetyl-CoA C-acyltransferase (rxn02680_c0), EC 2.3.1.16
   Acetyl-CoA + Octanoyl-CoA ⇌ CoA + 3-Oxodecanoyl-CoA  (cytosol)
   Genes: NZ_CP016211_1_11582027_11580759 or NZ_CP016211_1_11746263_11747450

8. (S)-Hydroxydecanoyl-CoA:NAD+ oxidoreductase (rxn03244_c0), EC 1.1.1.35
   NAD + (S)-Hydroxydecanoyl-CoA ⇌ H+ + NADH + 3-Oxodecanoyl-CoA  (cytosol)
   Genes: NZ_CP016211_1_11580693_11578555 or NZ_CP016211_1_3588381_3586222

9. myristoyl-CoA:acetylCoA C-myristoyltransferase (rxn02804_c0), EC 2.3.1.16
   Acetyl-CoA + Myristoyl-CoA ⇌ CoA + 3-Oxopalmitoyl-CoA  (cytosol)
   Genes: NZ_CP016211_1_11582027_11580759 or NZ_CP016211_1_11746263_11747450

10. (S)-3-Hydroxyhexadecanoyl-CoA:NAD+ oxidoreductase (rxn03239_c0), EC 1.1.1.35
   NAD + (S)-3-Hydroxyhexadecanoyl-CoA ⇌ H+ + NADH + 3-Oxopalmitoyl-CoA  (cytosol)
   Genes: NZ_CP016211_1_11580693_11578555 or NZ_CP016211_1_3588381_3586222

11. Decanoyl-CoA:acetyl-CoA C-acyltransferase (rxn03243_c0), EC 2.3.1.16
   Acetyl-CoA + Decanoyl-CoA ⇌ CoA + 3-Oxododecanoyl-CoA  (cytosol)
   Genes: NZ_CP016211_1_11582027_11580759 or NZ_CP016211_1_11746263_11747450

12. (S)-3-Hydroxydodecanoyl-CoA:NAD+ oxidoreductase (rxn03242_c0), EC 1.1.1.35
   NAD + (S)-3-Hydroxydodecanoyl-CoA ⇌ H+ + NADH + 3-Oxododecanoyl-CoA  (cytosol)
   Genes: NZ_CP016211_1_11580693_11578555 or NZ_CP016211_1_3588381_3586222

13. Hexanoyl-CoA:acetyl-CoA C-acyltransferase (rxn03248_c0), EC 2.3.1.16
   Acetyl-CoA + Hexanoyl-CoA ⇌ CoA + 3-Oxooctanoyl-CoA  (cytosol)
   Genes: NZ_CP016211_1_11582027_11580759 or NZ_CP016211_1_11746263_11747450

14. (S)-Hydroxyoctanoyl-CoA:NAD+ oxidoreductase (rxn03246_c0), EC 1.1.1.35
   NAD + (S)-Hydroxyoctanoyl-CoA ⇌ H+ + NADH + 3-Oxooctanoyl-CoA  (cytosol)
   Genes: NZ_CP016211_1_11580693_11578555 or NZ_CP016211_1_3588381_3586222

15. rxn03796 (rxn03796_c0), EC 2.3.1.16
   CoA + Benzoyl acetyl-CoA ⇌ H+ + Acetyl-CoA + Benzoyl-CoA  (cytosol)
   Genes: NZ_CP016211_1_11582027_11580759 or NZ_CP016211_1_11746263_11747450

16. Acyl-CoA:acetyl-CoA C-acyltransferase (rxn05831_c0), EC 2.3.1.16
   Acetyl-CoA + Acyl-CoA ⇌ CoA + 3-Oxoacyl-CoA  (cytosol)
   Genes: NZ_CP016211_1_11582027_11580759 or NZ_CP016211_1_11746263_11747450

17. (3S)-3-Hydroxyacyl-CoA:NAD+ oxidoreductase (rxn06037_c0), EC 1.1.1.35
   NAD + (S)-3-Hydroxyacyl-CoA ⇌ H+ + NADH + 3-Oxoacyl-CoA  (cytosol)
   Genes: NZ_CP016211_1_11580693_11578555 or NZ_CP016211_1_3588381_3586222

18. Lauroyl-CoA:acetyl-CoA C-acyltransferase (rxn06510_c0), EC 2.3.1.16
   Acetyl-CoA + Lauroyl-CoA ⇌ CoA + 3-Oxotetradecanoyl-CoA  (cytosol)
   Genes: NZ_CP016211_1_11582027_11580759 or NZ_CP016211_1_11746263_11747450

19. (S)-3-Hydroxytetradecanoyl-CoA:NAD+ oxidoreductase (rxn06777_c0), EC 1.1.1.35
   H+ + NADH + 3-Oxotetradecanoyl-CoA → NAD + (S)-3-Hydroxytetradecanoyl-CoA  (cytosol)
   Genes: NZ_CP016211_1_11580693_11578555 or NZ_CP016211_1_3588381_3586222

20. (S)-3-Hydroxytetradecanoyl-CoA hydro-lyase (rxn03241_c0), EC 4.2.1.74
   (S)-3-Hydroxytetradecanoyl-CoA ⇌ H2O + (2E)-Tetradecenoyl-CoA  (cytosol)
   Genes: NZ_CP016211_1_11580693_11578555 or NZ_CP016211_1_3588339_3586228

21. Tetradecanoyl-CoA:(acceptor) 2,3-oxidoreductase (rxn02803_c0), EC 1.3.8.8
   H+ + FAD + Myristoyl-CoA ⇌ FADH2 + (2E)-Tetradecenoyl-CoA  (cytosol)
   Genes: NZ_CP016211_1_11439635_11440999 or NZ_CP016211_1_2765783_2763960

22. rxn07681 (rxn07681_c0), EC 2.3.1.16
   Acetyl-CoA + OPC6-CoA ⇌ CoA + 3-Oxo-OPC8-CoA  (cytosol)
   Genes: NZ_CP016211_1_11582027_11580759 or NZ_CP016211_1_11746263_11747450

23. rxn07680 (rxn07680_c0), EC 1.1.1.35
   NAD + 3-Hydroxy-OPC8-CoA ⇌ H+ + NADH + 3-Oxo-OPC8-CoA  (cytosol)
   Genes: NZ_CP016211_1_11580693_11578555 or NZ_CP016211_1_3588381_3586222

24. rxn07685 (rxn07685_c0), EC 2.3.1.16
   Acetyl-CoA + OPC4-CoA ⇌ CoA + 3-Oxo-OPC6-CoA  (cytosol)
   Genes: NZ_CP016211_1_11582027_11580759 or NZ_CP016211_1_11746263_11747450

25. rxn07684 (rxn07684_c0), EC 1.1.1.35
   NAD + 3-Hydroxy-OPC6-CoA ⇌ H+ + NADH + 3-Oxo-OPC6-CoA  (cytosol)
   Genes: NZ_CP016211_1_11580693_11578555 or NZ_CP016211_1_3588381_3586222

26. rxn07689 (rxn07689_c0), EC 2.3.1.16
   Acetyl-CoA + (+)-7-Isojasmonic acid CoA ⇌ CoA + 3-Oxo-OPC4-CoA  (cytosol)
   Genes: NZ_CP016211_1_11582027_11580759 or NZ_CP016211_1_11746263_11747450

27. rxn07688 (rxn07688_c0), EC 1.1.1.35
   NAD + 3-Hydroxy-OPC4-CoA ⇌ H+ + NADH + 3-Oxo-OPC4-CoA  (cytosol)
   Genes: NZ_CP016211_1_11580693_11578555 or NZ_CP016211_1_3588381_3586222

28. rxn07727 (rxn07727_c0), EC 2.3.1.16
   Acetyl-CoA + (4Z,7Z,10Z,13Z,16Z,19Z)-Docosahexaenoyl-CoA ⇌ CoA + (6Z,9Z,12Z,15Z,18Z,21Z)-3-Oxotetracosahexa-6,9,12,15,18,21-enoyl-CoA  (cytosol)
   Genes: NZ_CP016211_1_11582027_11580759 or NZ_CP016211_1_11746263_11747450

29. rxn07743 (rxn07743_c0), EC 2.3.1.16
   Acetyl-CoA + (4Z,7Z,10Z,13Z,16Z)-Docosapentaenoyl-CoA ⇌ CoA + (6Z,9Z,12Z,15Z,18Z)-3-Oxotetracosapenta-6,9,12,15,18-enoyl-CoA  (cytosol)
   Genes: NZ_CP016211_1_11582027_11580759 or NZ_CP016211_1_11746263_11747450

30. 7-methyl-3-oxo-6-octenoyl-CoA:acetyl-CoA C-acyltransferase (rxn07880_c0), EC 2.3.1.16
   CoA + 7-Methyl-3-oxo-6-octenoyl-CoA ⇌ Acetyl-CoA + 5-Methylhex-4-enoyl-CoA  (cytosol)
   Genes: NZ_CP016211_1_11582027_11580759 or NZ_CP016211_1_11746263_11747450

31. 3-methylcrotonyl-CoA:acetyl-CoA C-acyltransferase (rxn07884_c0), EC 2.3.1.16
   CoA + 5-Methyl-3-oxo-4-hexenoyl-CoA ⇌ H+ + Acetyl-CoA + Dimethylacryloyl-CoA  (cytosol)
   Genes: NZ_CP016211_1_11582027_11580759 or NZ_CP016211_1_11746263_11747450

32. 3-Hydroxyisopentyl-CoA hydro-lyase (rxn02888_c0), EC 4.2.1.17
   3-Hydroxyisovaleryl-CoA ⇌ H+ + H2O + Dimethylacryloyl-CoA  (cytosol)
   Genes: NZ_CP016211_1_11580693_11578555 or NZ_CP016211_1_3588339_3586228

33. Butanoate:CoA ligase (AMP-forming) (rxn00873_c0), EC 6.2.1.3
   ATP + CoA + Butyrate → H+ + AMP + PPi + Butyryl-CoA  (cytosol)
   Genes: NZ_CP016211_1_3178765_3177107 or NZ_CP016211_1_8035428_8036978

34. (S)-3-Hydroxybutanoyl-CoA:NAD+ oxidoreductase (rxn01451_c0), EC 1.1.1.35
   NAD + (S)-3-Hydroxybutyryl-CoA ⇌ H+ + NADH + Acetoacetyl-CoA  (cytosol)
   Genes: NZ_CP016211_1_11580693_11578555 or NZ_CP016211_1_3588381_3586222

35. 3-Hydroxypropionyl-CoA hydro-lyase (rxn02181_c0), EC 4.2.1.17
   3-Hydroxypropanoyl-CoA ⇌ H2O + Acrylyl-CoA  (cytosol)
   Genes: NZ_CP016211_1_11580693_11578555 or NZ_CP016211_1_3588339_3586228

36. Octanoyl-CoA:oxygen 2-oxidoreductase (rxn02679_c0), EC 1.3.8.8
   H+ + FAD + Octanoyl-CoA ⇌ FADH2 + (2E)-Octenoyl-CoA  (cytosol)
   Genes: NZ_CP016211_1_11439635_11440999 or NZ_CP016211_1_2765783_2763960

37. (S)-Hydroxyoctanoyl-CoA hydro-lyase (rxn03247_c0), EC 4.2.1.74
   (S)-Hydroxyoctanoyl-CoA ⇌ H2O + (2E)-Octenoyl-CoA  (cytosol)
   Genes: NZ_CP016211_1_11580693_11578555 or NZ_CP016211_1_3588339_3586228

38. Lauroyl-CoA:(acceptor) 2,3-oxidoreductase (rxn02720_c0), EC 1.3.8.8
   H+ + FAD + Lauroyl-CoA ⇌ FADH2 + (2E)-Dodecenoyl-CoA  (cytosol)
   Genes: NZ_CP016211_1_11439635_11440999 or NZ_CP016211_1_2765783_2763960

39. (S)-3-Hydroxydodecanoyl-CoA hydro-lyase (rxn02911_c0), EC 4.2.1.74
   (S)-3-Hydroxydodecanoyl-CoA ⇌ H2O + (2E)-Dodecenoyl-CoA  (cytosol)
   Genes: NZ_CP016211_1_11580693_11578555 or NZ_CP016211_1_3588339_3586228

40. (2S,3S)-3-Hydroxy-2-methylbutanoyl-CoA hydro-liase (rxn02934_c0), EC 4.2.1.17
   2-methyl-3-hydroxy-butyryl-CoA ⇌ H2O + Tiglyl-CoA  (cytosol)
   Genes: NZ_CP016211_1_11580693_11578555 or NZ_CP016211_1_3588339_3586228

41. 2-methyl-branched-chain-acyl-CoA:NAD+ 2-oxidoreductase (rxn02267_c0), EC 1.3.8.5, 1.3.1.52
   H+ + NADH + Tiglyl-CoA → NAD + 2-Methylbutyryl-CoA  (cytosol)
   Genes: NZ_CP016211_1_11441501_11442628 or NZ_CP016211_1_14079066_14080217

42. Enoyl-CoA-hydratase-1 (rxn13450_c0), EC 4.2.1.17
   H+ + H2O + Tiglyl-CoA ⇌ 3-Hydroxy-2-methyl-butyryl-CoA  (cytosol)
   Genes: NZ_CP016211_1_11580693_11578555 or NZ_CP016211_1_3588339_3586228

43. (S)-3-Hydroxyisobutyryl-CoA hydro-lyase (rxn02949_c0), EC 4.2.1.17
   H2O + Methacrylyl-CoA ⇌ (S)-3-Hydroxyisobutyryl-CoA  (cytosol)
   Genes: NZ_CP016211_1_11580693_11578555 or NZ_CP016211_1_3588339_3586228

44. (S)-3-Hydroxyhexadecanoyl-CoA hydro-lyase (rxn03240_c0), EC 4.2.1.74
   (S)-3-Hydroxyhexadecanoyl-CoA ⇌ H2O + (2E)-Hexadecenoyl-CoA  (cytosol)
   Genes: NZ_CP016211_1_11580693_11578555 or NZ_CP016211_1_3588339_3586228

45. (S)-Hydroxydecanoyl-CoA hydro-lyase (rxn03245_c0), EC 4.2.1.74
   (S)-Hydroxydecanoyl-CoA ⇌ H2O + (2E)-Decenoyl-CoA  (cytosol)
   Genes: NZ_CP016211_1_11580693_11578555 or NZ_CP016211_1_3588339_3586228

46. Decanoyl-CoA:(acceptor) 2,3-oxidoreductase (rxn03253_c0), EC 1.3.8.8
   H+ + FAD + Decanoyl-CoA ⇌ FADH2 + (2E)-Decenoyl-CoA  (cytosol)
   Genes: NZ_CP016211_1_11439635_11440999 or NZ_CP016211_1_2765783_2763960

47. (S)-Hydroxyhexanoyl-CoA hydro-lyase (rxn03250_c0), EC 4.2.1.74
   (S)-Hydroxyhexanoyl-CoA ⇌ H2O + (2E)-Hexenoyl-CoA  (cytosol)
   Genes: NZ_CP016211_1_11580693_11578555 or NZ_CP016211_1_3588339_3586228

48. Hexanoyl-CoA:(acceptor) 2,3-oxidoreductase (rxn03251_c0), EC 1.3.8.8
   H+ + FAD + Hexanoyl-CoA ⇌ FADH2 + (2E)-Hexenoyl-CoA  (cytosol)
   Genes: NZ_CP016211_1_11439635_11440999 or NZ_CP016211_1_2765783_2763960

49. 3alpha,7alpha,24-trihydroxy-5beta-cholestanoyl-CoA:NAD+ oxidoreductase (rxn03287_c0), EC 1.1.1.35
   NAD + 3alpha,7alpha,24-Trihydroxy-5beta-cholestanoyl-CoA ⇌ H+ + NADH + 3alpha,7alpha-Dihydroxy-5beta-24-oxocholestanoyl-CoA  (cytosol)
   Genes: NZ_CP016211_1_11580693_11578555 or NZ_CP016211_1_3588381_3586222

50. acetyl-CoA C-acyltransferase, putative / 3-ketoacyl-CoA thiolase, putative (rxn03288_c0), EC 2.3.1.16
   CoA + 3alpha,7alpha-Dihydroxy-5beta-24-oxocholestanoyl-CoA → Propionyl-CoA + Chenodeoxyglycocholoyl-CoA  (cytosol)
   Genes: NZ_CP016211_1_11582027_11580759 or NZ_CP016211_1_11746263_11747450

51. 3alpha,7alpha,12alpha,24-tetrahydroxy-5beta-cholestanoyl-CoA:NAD+ oxidoreductase (rxn03289_c0), EC 1.1.1.35
   NAD + 3alpha,7alpha,12alpha,24-Tetrahydroxy-5beta-cholestanoyl-CoA ⇌ H+ + NADH + 3alpha,7alpha,12alpha-Trihydroxy-5beta-24-oxocholestanoyl-CoA  (cytosol)
   Genes: NZ_CP016211_1_11580693_11578555 or NZ_CP016211_1_3588381_3586222

52. 3alpha,7alpha,12alpha,24-tetrahydroxy-5beta-cholestanoyl-CoA:NAD+ oxidoreductase (rxn15495_c0), EC 1.1.1.35
   NAD + (24R,25R)-3alpha,7alpha,12alpha,24-Tetrahydroxy-5beta-cholestan-26- oyl-CoA ⇌ H+ + NADH + 3alpha,7alpha,12alpha-Trihydroxy-5beta-24-oxocholestanoyl-CoA  (cytosol)
   Genes: NZ_CP016211_1_11580693_11578555 or NZ_CP016211_1_3588381_3586222

53. (3S)-3-Hydroxyacyl-CoA:NAD+ oxidoreductase (rxn03860_c0), EC 1.1.1.35
   NAD + (Hydroxymethylphenyl)succinyl-CoA ⇌ H+ + NADH + Benzoylsuccinyl-CoA  (cytosol)
   Genes: NZ_CP016211_1_11580693_11578555 or NZ_CP016211_1_3588381_3586222

54. cis-2-Methyl-5-isopropylhexa-2,5-dienoyl-CoA hydro-lyase (rxn04274_c0), EC 4.2.1.17
   H2O + cis-2-Methyl-5-isopropylhexa-2,5-dienoyl-CoA ⇌ 3-Hydroxy-2,6-dimethyl-5-methylene-heptanoyl-CoA  (cytosol)
   Genes: NZ_CP016211_1_11580693_11578555 or NZ_CP016211_1_3588339_3586228

55. trans-2-Methyl-5-isopropylhexa-2,5-dienoyl-CoA hydro-lyase (rxn04275_c0), EC 4.2.1.17
   H2O + trans-2-Methyl-5-isopropylhexa-2,5-dienoyl-CoA ⇌ 3-Hydroxy-2,6-dimethyl-5-methylene-heptanoyl-CoA  (cytosol)
   Genes: NZ_CP016211_1_11580693_11578555 or NZ_CP016211_1_3588339_3586228

56. (S)-3-hydroxyacyl-CoA:NAD+ oxidoreductase (rxn04750_c0), EC 1.1.1.35
   H+ + NADH + 3-Oxoadipyl-CoA → NAD + (3S)-3-Hydroxyadipyl-CoA  (cytosol)
   Genes: NZ_CP016211_1_11580693_11578555 or NZ_CP016211_1_3588381_3586222

57. (3S)-3-hydroxyacyl-CoA hydro-lyase (rxn04751_c0), EC 4.2.1.17
   H2O + 5-Carboxy-2-pentenoyl-CoA ⇌ H+ + (3S)-3-Hydroxyadipyl-CoA  (cytosol)
   Genes: NZ_CP016211_1_11580693_11578555 or NZ_CP016211_1_3588339_3586228

58. (3S)-3-Hydroxyacyl-CoA hydro-lyase (rxn06216_c0), EC 4.2.1.74
   (S)-3-Hydroxyacyl-CoA ⇌ H2O + trans-2-Enoyl-CoA  (cytosol)
   Genes: NZ_CP016211_1_11580693_11578555 or NZ_CP016211_1_3588339_3586228

59. (3R)-3-Hydroxyacyl-CoA hydro-lyase (rxn06347_c0), EC 4.2.1.17
   (R)-3-Hydroxyacyl-CoA ⇌ H2O + cis-2,3-Dehydroacyl-CoA  (cytosol)
   Genes: NZ_CP016211_1_11580693_11578555 or NZ_CP016211_1_3588339_3586228

60. rxn07679 (rxn07679_c0), EC 4.2.1.74
   3-Hydroxy-OPC8-CoA ⇌ H2O + trans-2-Enoyl-OPC8-CoA  (cytosol)
   Genes: NZ_CP016211_1_11580693_11578555 or NZ_CP016211_1_3588339_3586228

61. rxn07683 (rxn07683_c0), EC 4.2.1.74
   3-Hydroxy-OPC6-CoA ⇌ H2O + trans-2-Enoyl-OPC6-CoA  (cytosol)
   Genes: NZ_CP016211_1_11580693_11578555 or NZ_CP016211_1_3588339_3586228

62. rxn07687 (rxn07687_c0), EC 4.2.1.74
   3-Hydroxy-OPC4-CoA ⇌ H2O + trans-2-Enoyl-OPC4-CoA  (cytosol)
   Genes: NZ_CP016211_1_11580693_11578555 or NZ_CP016211_1_3588339_3586228

63. 3-hydroxy-5-methylhex-4-enoyl-CoA hydro-lyase (rxn07882_c0), EC 4.2.1.17
   H2O + (2E)-5-Methylhexa-2,4-dienoyl-CoA ⇌ 3-Hydroxy-5-methylhex-4-enoyl-CoA  (cytosol)
   Genes: NZ_CP016211_1_11580693_11578555 or NZ_CP016211_1_3588339_3586228

64. 3-hydroxy-5-methylhex-4-enoyl-CoA:NAD+ oxidoreductase (rxn07883_c0), EC 1.1.1.35
   NAD + 3-Hydroxy-5-methylhex-4-enoyl-CoA ⇌ H+ + NADH + 5-Methyl-3-oxo-4-hexenoyl-CoA  (cytosol)
   Genes: NZ_CP016211_1_11580693_11578555 or NZ_CP016211_1_3588381_3586222

65. 3-hydroxyacyl-CoA dehydratase (3-hydroxyoctadecanoyl-CoA) (rxn08413_c0), EC 4.2.1.17
   (S)-3-Hydroxyoctadecanoyl-CoA ⇌ H2O + (2E)-Octadecenoyl-CoA  (cytosol)
   Genes: NZ_CP016211_1_11580693_11578555 or NZ_CP016211_1_3588339_3586228

66. 3-hydroxyacyl-CoA dehydrogenase (3-oxooctadecanoyl-CoA) (rxn08700_c0), EC 1.1.1.35
   NAD + (S)-3-Hydroxyoctadecanoyl-CoA → H+ + NADH + 3-Oxostearoyl-CoA  (cytosol)
   Genes: NZ_CP016211_1_11580693_11578555 or NZ_CP016211_1_3588381_3586222

67. 3-ketoacyl-CoA thiolase (rxn08767_c0), EC 2.3.1.16
   CoA + 3-Oxostearoyl-CoA → H+ + Acetyl-CoA + Palmitoyl-CoA  (cytosol)
   Genes: NZ_CP016211_1_11582027_11580759 or NZ_CP016211_1_11746263_11747450

68. Palmitoyl-CoA:oxygen 2-oxidoreductase (rxn00946_c0), EC 1.3.8.8
   H+ + FAD + Palmitoyl-CoA → FADH2 + (2E)-Hexadecenoyl-CoA  (cytosol)
   Genes: NZ_CP016211_1_11439635_11440999 or NZ_CP016211_1_2765783_2763960

69. Enoyl-CoA hydratase (rxn11152_c0), EC 4.2.1.17
   H+ + H2O + Methacrylyl-CoA ⇌ 3-Hydroxyisobutyryl-CoA  (cytosol)
   Genes: NZ_CP016211_1_11580693_11578555 or NZ_CP016211_1_3588339_3586228

70. 3-Hydroxy-2-methylpropanoate:NAD+ oxidoreductase (rxn15510_c0), EC 1.1.1.35
   NAD + (2R)-3-hydroxy-2-methylpropanoate ⇌ H+ + NADH + (2S)-2-methyl-3-oxopropanoate  (cytosol)
   Genes: NZ_CP016211_1_11580693_11578555 or NZ_CP016211_1_3588381_3586222

Genes: NZ_CP016211_1_11582027_11580759, NZ_CP016211_1_11746263_11747450, NZ_CP016211_1_3178765_3177107, NZ_CP016211_1_8035428_8036978, NZ_CP016211_1_11439635_11440999, NZ_CP016211_1_2765783_2763960, NZ_CP016211_1_11580693_11578555, NZ_CP016211_1_3588381_3586222, NZ_CP016211_1_3588339_3586228, NZ_CP016211_1_11441501_11442628, NZ_CP016211_1_14079066_14080217